Selenocysteinyl-tRNA(Sec) biosynthesis in Strongyloides papillosus

Class: Aminoacyl-tRNA biosynthesis. Proteins placed by automatic annotation (unreviewed entries).

Sub-pathway: selenocysteinyl-tRNA(Sec) from L-seryl-tRNA(Sec) (archaeal/eukaryal route)
Step 2 of 2: O-phospho-L-seryl-tRNA(Sec):L-selenocysteinyl-tRNA synthase (EC 2.9.1.2). Genes: A0A0N5BKJ0
  O-phospho-L-seryl-tRNA(Sec) + selenophosphate + H2O = L-selenocysteinyl-tRNA(Sec) + 2 phosphate [RHEA:25041]
